One subsystem of AGORA2 Enterobacter mori LMG 25706, a genome-scale metabolic model of Enterobacter mori LMG 25706, version 2.01: 25 reactions and 36 genes.

- Aminoacetaldehyde + H2O + NAD+ <-> Glycine + 2 H+ + NADH in the cytosol. aldehyde dehydrogenase (aminoacetaldehyde, nad[c]) (EC 1.2.1.3), encoded by ENTMO_RS0103310 or ENTMO_RS0120045.
- (R)-Acetoin + NAD+ -> Diacetyl + H+ + NADH in the cytosol. acetoin dehydrogenase (EC 1.1.1.5), encoded by ENTMO_RS0106645.
- CO2 + NADH + Succinyl-CoA -> 2-Oxoglutarate + CoA + NAD+ in the cytosol. 2-Oxogluterate synthase (EC 1.2.4.2, 1.8.1.4, 2.3.1.61), encoded by ENTMO_RS0107345 or ENTMO_RS0107350.
- D-Glyceraldehyde + H+ + NADH <-> Glycerol + NAD+ in the cytosol. alcohol dehydrogenase (glycerol) (EC 1.1.1.1), encoded by ENTMO_RS0115885 or ENTMO_RS0112175 or ENTMO_RS0121650 or ENTMO_RS0101650 or ENTMO_RS0112655.
- H2O + (S)-lactaldehyde + NAD+ -> 2 H+ + L-lactate + NADH in the cytosol. Lactaldehyde Dehydrogenase (EC 1.2.1.22), encoded by ENTMO_RS0122900 or ENTMO_RS0123270 or ENTMO_RS0111765.
- 2 Ferricytochrome c + L-lactate -> 2 Ferrocytochrome C + 2 H+ + Pyruvate in the cytosol. L-Lactate dehydrogenase, irreversible, encoded by ENTMO_RS0122835.
- D-lactate + NAD+ <-> H+ + NADH + Pyruvate in the cytosol. D-Lactate Dehydrogenase (EC 1.1.1.28), encoded by ENTMO_RS0117150 or ENTMO_RS24070.
- CoA + Pyruvate -> Acetyl-CoA + Formate in the cytosol. pyruvate formate lyase (EC 2.3.1.54), encoded by (ENTMO_RS0108400 or ENTMO_RS0118145 or ENTMO_RS0107905 or ENTMO_RS0121190) or (ENTMO_RS0108395 or ENTMO_RS0107910).
- Acetaldehyde + CoA + NAD+ <-> Acetyl-CoA + H+ + NADH in the cytosol. acetaldehyde dehydrogenase (acetylating) (EC 1.2.1.10), encoded by ENTMO_RS0115885.
- Acetyl-CoA + Carboxybiotin-carboxyl-carrier protein -> Holocarboxylase (biotin covalent bound to Lys residue of apoC) + Malonyl-CoA in the cytosol. Acetyl-CoA:carbon-dioxide ligase (ADP-forming) (EC 6.4.1.2), encoded by ENTMO_RS0116430 and ENTMO_RS0102045.
- Acetyl-CoA + CO2 + Reduced ferredoxin <-> CoA + Oxidized ferredoxin + H+ + Pyruvate in the cytosol. Pyruvate-flavodoxin oxidoreductase (EC 1.2.7.-) (EC 1.2.7.1), encoded by ENTMO_RS0113105.
- H2O + Pyruvate + Ubiquinone-8 -> Acetate + CO2 + Ubiquinol-8 in the cytosol. pyruvate oxidase (EC 1.2.2.2), encoded by ENTMO_RS0108250.
- Acetate + ATP <-> Acetyl phosphate + ADP in the cytosol. acetate kinase (EC 2.7.2.1), encoded by ENTMO_RS0116555 or ENTMO_RS0121195.
- Acetyl phosphate + H2O -> Acetate + H+ + phosphate in the cytosol. acylphosphatase (2) (EC 3.6.1.7), encoded by ENTMO_RS0108705.
- Acetyl-CoA + phosphate <-> Acetyl phosphate + CoA in the cytosol. phosphotransacetylase (EC 2.3.1.8), encoded by ENTMO_RS0116550.
- H+ + Pyruvate -> Acetaldehyde + CO2 in the cytosol. pyruvate decarboxylase (EC 4.1.1.1), encoded by ENTMO_RS0116275.
- L-lactate + Ubiquinone-8 -> Pyruvate + Ubiquinol-8 in the cytosol. L-Lactate dehydrogenase (ubiquinone) (EC 1.1.2.3), encoded by ENTMO_RS0122835.
- L-lactate + Menaquinone 8 -> Menaquinol 8 + Pyruvate in the cytosol. L-Lactate dehydrogenase (menaquinone) (EC 1.1.2.3), encoded by ENTMO_RS0122835.
- L-malate + NADP+ -> CO2 + NADPH + Pyruvate in the cytosol. Malic Enzyme (NADP) (EC 1.1.1.40), encoded by ENTMO_RS0117545.
- Dihydroxyacetone phosphate -> methylglyoxal + phosphate in the cytosol. Methylglyoxal Synthase (EC 4.2.3.3), encoded by ENTMO_RS0108660.
- Reduced glutathione + methylglyoxal -> (R)-S-lactoylglutathionate(1-) in the cytosol. Lactoylglutathione Lyase (EC 4.4.1.5), encoded by ENTMO_RS0110630.
- H2O + (R)-S-lactoylglutathionate(1-) -> Reduced glutathione + H+ + D-lactate in the cytosol. Hydroxyacylglutathione Hydrolase (EC 3.1.2.6), encoded by ENTMO_RS0101910.
- 2 Ferricytochrome c + D-lactate -> 2 Ferrocytochrome C + 2 H+ + Pyruvate in the cytosol. D-Lactate dehydrogenase irreversible (EC 1.1.2.4, 1.1.2.5), encoded by ENTMO_RS24070 or ENTMO_RS0117150.
- D-lactate + Ubiquinone-8 -> Pyruvate + Ubiquinol-8 in the cytosol. D-lactate dehydrogenase (EC 1.1.2.4), encoded by ENTMO_RS24070 or ENTMO_RS0117150.
- H+ + Oxaloacetate + phosphate <-> CO2 + H2O + Phosphoenolpyruvate in the cytosol. phosphoenolpyruvate carboxylase, reversible (EC 4.1.1.31), encoded by ENTMO_RS0123500.

Subsystem: Pyruvate metabolism